EMBL GEMs Pseudooceanicola atlanticus 22II s11g: Fructose and mannose metabolism
Organism: Pseudooceanicola atlanticus 22II s11g
3 reactions and 3 genes.
The model file names no subsystems; reactions are grouped by the subsystem or pathway that their identifiers have in BiGG, VMH, KEGG or MetaCyc, so a group may be only a fragment of its pathway.

- D-Fructose 1-phosphate <=> Dihydroxyacetone phosphate + D-Glyceraldehyde in the cytosol. D Fructose 1 phosphate D glyceraldehyde 3 phosphate lyase (EC 4.1.2.13), encoded by fba.
- GTP + H+ + D-Mannose 1-phosphate => GDP-D-mannose + Diphosphate in the cytosol. Mannose 1 phosphate guanylyltransferase (EC 2.7.7.13), encoded by HF937_RS08480.
- NAD+ + D-Sorbitol => D-Fructose + H+ + NADH in the cytosol. D sorbitol dehydrogenase  D fructose producing (EC 1.1.1.15), encoded by HF937_RS04455.